MapMan bin: External stimuli response > salinity > SOS (Salt Overly Sensitive) signalling pathway
Species: Trifolium pratense
Database: MapMan bin assignment (PLAZA 5.0)
Identifier: 26.6.1
Parent bin: External stimuli response > salinity
Child terms with annotated genes: External stimuli response > salinity > SOS (Salt Overly Sensitive) signalling pathway > SOS3-SOS2 signalling (5); External stimuli response > salinity > SOS (Salt Overly Sensitive) signalling pathway > sodium:proton antiporter (SOS1) (1); External stimuli response > salinity > SOS (Salt Overly Sensitive) signalling pathway > pyridoxal kinase (SOS4/SNO1) (1); External stimuli response > salinity > SOS (Salt Overly Sensitive) signalling pathway > regulatory factor (SOS5) (1)

External stimuli response > salinity > SOS (Salt Overly Sensitive) signalling pathway > SOS3-SOS2 signalling (5):
- TPR.G13036
- TPR.G19380
- TPR.G26487
- TPR.G27051
- TPR.G7918

External stimuli response > salinity > SOS (Salt Overly Sensitive) signalling pathway > sodium:proton antiporter (SOS1) (1):
- TPR.G11847

External stimuli response > salinity > SOS (Salt Overly Sensitive) signalling pathway > pyridoxal kinase (SOS4/SNO1) (1):
- TPR.G3482

External stimuli response > salinity > SOS (Salt Overly Sensitive) signalling pathway > regulatory factor (SOS5) (1):
TPR.G30928
